Lipopolysaccharide Biosynthesis / Recycling in Dickeya zeae Ech586
Subsystem of EMBL GEMs Dickeya zeae Ech586, a genome-scale metabolic model of Dickeya zeae Ech586. It holds 58 reactions and 47 genes.
The model file names no subsystems; reactions are grouped by the subsystem or pathway that their identifiers have in BiGG, VMH, KEGG or MetaCyc, so a group may be only a fragment of its pathway.

1. Enterobacterial common antigen transferase (flippase, cytoplasm to periplasm) (ECAtpp)
   Undecaprenyl-diphospho N-acetylglucosamine-N-acetylmannosaminuronate-N-acetamido-4,6-dideoxy-D-galactose [cytosol] => Undecaprenyl-diphospho N-acetylglucosamine-N-acetylmannosaminuronate-N-acetamido-4,6-dideoxy-D-galactose [periplasm]
   Genes: WP_012886494.1

2. Enterobacterial common antigen polymerase (periplasm) (ECAP1pp)
   2 Undecaprenyl-diphospho N-acetylglucosamine-N-acetylmannosaminuronate-N-acetamido-4,6-dideoxy-D-galactose => (enterobacterial common antigen)x2 undecaprenyl-diphosphate + H+ + Undecaprenyl diphosphate  (periplasm)
   Genes: WP_012886492.1 and WP_012886499.1

3. Enterobacterial common antigen polymerase (periplasm) (ECAP2pp)
   (enterobacterial common antigen)x2 undecaprenyl-diphosphate + Undecaprenyl-diphospho N-acetylglucosamine-N-acetylmannosaminuronate-N-acetamido-4,6-dideoxy-D-galactose => (enterobacterial common antigen)x3 undecaprenyl-diphosphate + H+ + Undecaprenyl diphosphate  (periplasm)
   Genes: WP_012886492.1 and WP_012886499.1

4. Enterobacterial common antigen polymerase (periplasm) (ECAP3pp)
   (enterobacterial common antigen)x3 undecaprenyl-diphosphate + Undecaprenyl-diphospho N-acetylglucosamine-N-acetylmannosaminuronate-N-acetamido-4,6-dideoxy-D-galactose => (enterobacterial common antigen)x4 undecaprenyl-diphosphate + H+ + Undecaprenyl diphosphate  (periplasm)
   Genes: WP_012886492.1 and WP_012886499.1

5. Enterobacterial common antigen (x4) O-antigen ligase (periplasm) (ECA4OALpp)
   Core oligosaccharide lipid A + (enterobacterial common antigen)x4 undecaprenyl-diphosphate => (enterobacterial common antigen)x4 core oligosaccharide lipid A + H+ + Undecaprenyl diphosphate  (periplasm)

6. Enterobacterial common antigen (x4) core oligosaccharide lipid A transport via ABC system (periplasm to extracellular) (ECA4COLIPAabctex)
   ATP [cytosol] + H2O [cytosol] + (enterobacterial common antigen)x4 core oligosaccharide lipid A [periplasm] => ADP [cytosol] + H+ [cytosol] + Phosphate [cytosol] + (enterobacterial common antigen)x4 core oligosaccharide lipid A [extracellular space]
   Genes: WP_012883035.1 and WP_012883036.1 and WP_012883037.1 and WP_012883140.1 and WP_012883141.1

7. KDO(2)-lipid IV A transport via ABC system (periplasm to extracellular) (K2L4Aabctex)
   ATP [cytosol] + H2O [cytosol] + KDO(2)-lipid IV(A) [periplasm] => ADP [cytosol] + H+ [cytosol] + Phosphate [cytosol] + KDO(2)-lipid IV(A) [extracellular space]
   Genes: WP_012883035.1 and WP_012883036.1 and WP_012883037.1 and WP_012883140.1 and WP_012883141.1

8. 3-deoxy -D-manno-octulosonic -acid 8-phosphate synthase (KDOPS), EC 2.5.1.55
   D-Arabinose 5-phosphate + H2O + Phosphoenolpyruvate => 3-Deoxy-D-manno-octulosonate 8-phosphate + Phosphate  (cytosol)
   Genes: WP_012884698.1

9. 3-deoxy-manno-octulosonate-8-phosphatase (KDOPP), EC 3.1.3.45
   H2O + 3-Deoxy-D-manno-octulosonate 8-phosphate => 3-Deoxy-D-manno-2-octulosonate + Phosphate  (cytosol)
   Genes: WP_012883038.1

10. 3-deoxy-manno-octulosonate cytidylyltransferase (KDOCT2), EC 2.7.7.38
   CTP + 3-Deoxy-D-manno-2-octulosonate => CMP-3-deoxy-D-manno-octulosonate + Diphosphate  (cytosol)
   Genes: WP_012884913.1

11. 3-deoxy-D-manno-octulosonic acid transferase (MOAT), EC 2.4.99.12
   CMP-3-deoxy-D-manno-octulosonate + 2,3,2'3'-Tetrakis(beta-hydroxymyristoyl)-D-glucosaminyl-1,6-beta-D-glucosamine 1,4'-bisphosphate => CMP + H+ + KDO-lipid IV(A)  (cytosol)
   Genes: WP_041164225.1

12. 3-deoxy-D-manno-octulosonic acid transferase (MOAT2), EC 2.4.99.13
   CMP-3-deoxy-D-manno-octulosonate + KDO-lipid IV(A) => CMP + H+ + KDO(2)-lipid IV(A)  (cytosol)
   Genes: WP_041164225.1

13. Endotoxin Synthesis (lauroyl transferase) (EDTXS1), EC 2.3.1.241
   Dodecanoyl-ACP (n-C12:0ACP) + KDO(2)-lipid IV(A) => Acyl carrier protein + KDO(2)-lipid IV(A) with laurate  (cytosol)
   Genes: WP_012884264.1

14. UDP-N-acetylglucosamine acyltransferase (UAGAAT), EC 2.3.1.129
   (R)-3-Hydroxytetradecanoyl-[acyl-carrier protein] + UDP-N-acetyl-D-glucosamine <=> Acyl carrier protein + UDP-3-O-(3-hydroxytetradecanoyl)-N-acetylglucosamine  (cytosol)
   Genes: WP_012883672.1 or (WP_012765204.1 and WP_012883672.1)

15. UDP-3-O-acetylglucosamine deacetylase (UHGADA), EC 3.5.1.108
   H2O + UDP-3-O-(3-hydroxytetradecanoyl)-N-acetylglucosamine => Acetate + UDP-3-O-(3-hydroxytetradecanoyl)-D-glucosamine  (cytosol)
   Genes: WP_085930096.1

16. UDP-3-O-(3-hydroxymyristoyl)glucosamine acyltransferase (U23GAAT), EC 2.3.1.191
   (R)-3-Hydroxytetradecanoyl-[acyl-carrier protein] + UDP-3-O-(3-hydroxytetradecanoyl)-D-glucosamine => Acyl carrier protein + H+ + UDP-2,3-bis(3-hydroxytetradecanoyl)glucosamine  (cytosol)
   Genes: WP_012883670.1

17. Lipid A disaccaride synthase (LPADSS), EC 2.4.1.182
   2,3-Bis(3-hydroxytetradecanoyl)-beta-D-glucosaminyl 1-phosphate + UDP-2,3-bis(3-hydroxytetradecanoyl)glucosamine => H+ + Lipid A Disaccharide + UDP  (cytosol)
   Genes: WP_012883673.1

18. Tetraacyldisaccharide 4'kinase (TDSK), EC 2.7.1.130
   ATP + Lipid A Disaccharide => ADP + H+ + 2,3,2'3'-Tetrakis(beta-hydroxymyristoyl)-D-glucosaminyl-1,6-beta-D-glucosamine 1,4'-bisphosphate  (cytosol)
   Genes: WP_012884915.1

19. UDP-sugar hydrolase (USHD), EC 3.6.1.54
   H2O + UDP-2,3-bis(3-hydroxytetradecanoyl)glucosamine => 2 H+ + 2,3-Bis(3-hydroxytetradecanoyl)-beta-D-glucosaminyl 1-phosphate + UMP  (cytosol)
   Genes: WP_012883792.1 or WP_012885613.1

20. Endotoxin Synthesis (myristoyl transferase) (EDTXS2), EC 2.3.1.243
   KDO(2)-lipid IV(A) with laurate + Myristoyl-ACP (n-C14:0ACP) => Acyl carrier protein + KDO(2)-lipid (A)  (cytosol)
   Genes: WP_012884862.1

21. Heptosyltransferase I (LPS core synthesis) (HEPT1), EC 2.4
   ADP-L-glycero-D-manno-heptose + KDO(2)-lipid (A) => ADP + H+ + Heptosyl-kdo2-lipidA  (cytosol)
   Genes: WP_012882912.1

22. Heptosyltransferase II (LPS core synthesis) (HEPT2), EC 2
   ADP-L-glycero-D-manno-heptose + Heptosyl-kdo2-lipidA => ADP + H+ + Heptosyl-heptosyl-kdo2-lipidA  (cytosol)
   Genes: WP_012882913.1

23. LPS heptose kinase I (LPS core synthesis) (HEPK1)
   ATP + Heptosyl-heptosyl-kdo2-lipidA => ADP + H+ + Phospho-heptosyl-heptosyl-kdo2-lipidA  (cytosol)

24. Heptosyltransferase III (LPS core synthesis) (HEPT3)
   ADP-L-glycero-D-manno-heptose + Phospho-heptosyl-heptosyl-kdo2-lipidA => ADP + H+ + Heptosyl-phospho-heptosyl-heptosyl-kdo2-lipidA  (cytosol)
   Genes: WP_012882908.1 or WP_012882911.1

25. LPS heptose kinase II (LPS core synthesis) (HEPK2)
   ATP + Heptosyl-phospho-heptosyl-heptosyl-kdo2-lipidA => ADP + H+ + Phospho-heptosyl-phospho-heptosyl-heptosyl-kdo2-lipidA  (cytosol)

26. 3-deoxy-D-manno-octulosonic acid transferase III (LPS core biosynthesis) (MOAT3C)
   CMP-3-deoxy-D-manno-octulosonate + Phospho-heptosyl-phospho-heptosyl-heptosyl-kdo2-lipidA => CMP + H+ + Kdo-phospho-heptosyl-phospho-heptosyl-heptosyl-kdo2-lipidA  (cytosol)

27. Rhamnosyltransferase I (LPS core biosynthesis) (RHAT1)
   DTDP-L-rhamnose + Kdo-phospho-heptosyl-phospho-heptosyl-heptosyl-kdo2-lipidA => DTDP + H+ + Inner core oligosaccharide lipid A (E coli)  (cytosol)
   Genes: WP_012882797.1

28. Glucosyltransferase I (LPS core synthesis) (GLCTR1)
   Inner core oligosaccharide lipid A (E coli) + UDPglucose => Glucosyl-inner core oligosaccharide lipid A + H+ + UDP  (cytosol)
   Genes: WP_012882910.1

29. Galactosyltransferase I (LPS core synthesis) (GALT1)
   Glucosyl-inner core oligosaccharide lipid A + UDPglucose => Galactosyl-glucosyl-inner core oligosaccharide lipid A + H+ + UDP  (cytosol)

30. Glucosyltransferase II (LPS core synthesis) (GLCTR2)
   Galactosyl-glucosyl-inner core oligosaccharide lipid A + UDPglucose => Glucosyl-galactosyl-glucosyl-inner core oligosaccharide lipid A + H+ + UDP  (cytosol)

31. Glucosyltransferase III (LPS core synthesis) (GLCTR3)
   Glucosyl-galactosyl-glucosyl-inner core oligosaccharide lipid A + UDPglucose => Glucosyl-glucosyl-galactosyl-glucosyl-inner core oligosaccharide lipid A + H+ + UDP  (cytosol)

32. Heptosyltransferase IV (LPS core synthesis) (HEPT4), EC 2.4.1.56
   ADP-L-glycero-D-manno-heptose + Glucosyl-glucosyl-galactosyl-glucosyl-inner core oligosaccharide lipid A => ADP + Core oligosaccharide lipid A + H+  (cytosol)

33. Core oligosaccharide lipid A transport via ABC system (periplasm) (COLIPAabcpp)
   ATP [cytosol] + Core oligosaccharide lipid A [cytosol] + H2O [cytosol] => ADP [cytosol] + H+ [cytosol] + Phosphate [cytosol] + Core oligosaccharide lipid A [periplasm]
   Genes: WP_012884916.1

34. Core oligosaccharide lipid A transport via ABC system (periplasm to extracellular) (COLIPAabctex)
   ATP [cytosol] + H2O [cytosol] + Core oligosaccharide lipid A [periplasm] => ADP [cytosol] + H+ [cytosol] + Phosphate [cytosol] + Core oligosaccharide lipid A [extracellular space]
   Genes: WP_012883035.1 and WP_012883036.1 and WP_012883037.1 and WP_012883140.1 and WP_012883141.1

35. Core oligosaccharide lipid A:hexadecanoate transferase (n-C16:0) (extracellular membrane) (LIPAHT2ex)
   Core oligosaccharide lipid A + H+ + Hexadecanoate (n-C16:0) => H2O + Hepta-acylated core oligosaccharide lipid A (E. coli)  (extracellular space)
   Genes: WP_012882923.1

36. 4-amino-4-deoxy-L-arabinotransferase (LPS lipid A modification, periplasmic face of membrane)) (LA4NTpp)
   Core oligosaccharide lipid A + Undecaprenyl phosphate-4-amino-4-deoxy-L-arabinose => 4-Amino-4-deoxy-L-arabinose modified core oligosaccharide lipid A + Undecaprenyl phosphate  (periplasm)
   Genes: WP_012886793.1

37. Arabinose modified core oligosaccharide lipid A transport via ABC system (periplasm to extracellular) (ACOLIPAabctex)
   ATP [cytosol] + H2O [cytosol] + 4-Amino-4-deoxy-L-arabinose modified core oligosaccharide lipid A [periplasm] => ADP [cytosol] + H+ [cytosol] + Phosphate [cytosol] + 4-Amino-4-deoxy-L-arabinose modified core oligosaccharide lipid A [extracellular space]
   Genes: WP_012883035.1 and WP_012883036.1 and WP_012883037.1 and WP_012883140.1 and WP_012883141.1

38. Undecaprenyl phosphate transport (cytoplasm to periplasm) (UDCPPtppi)
   Undecaprenyl phosphate [periplasm] => Undecaprenyl phosphate [cytosol]

39. Undecaprenyl phosphate-L-Ara4FN transferase (UPLA4FNT)
   Undecaprenyl phosphate + Uridine 5''-diphospho-{beta}-4-deoxy-4-formamido-L-arabinose => Undecaprenyl phosphate-4-amino-4-formyl-L-arabinose + UDP  (cytosol)
   Genes: WP_012886790.1

40. Undecaprenyl phosphate-L-Ara4FN formylase (UPLA4FNF)
   H2O + Undecaprenyl phosphate-4-amino-4-formyl-L-arabinose => Formate + Undecaprenyl phosphate-4-amino-4-deoxy-L-arabinose  (cytosol)
   Genes: WP_012886792.1

41. Transport (cytoplasm to periplasm) (ULA4Ntppi)
   Undecaprenyl phosphate-4-amino-4-deoxy-L-arabinose [cytosol] => Undecaprenyl phosphate-4-amino-4-deoxy-L-arabinose [periplasm]
   Genes: WP_012886794.1 and WP_012886795.1

42. Lipid A transport via ABC system (periplasm) (LIPAabcpp)
   ATP [cytosol] + H2O [cytosol] + KDO(2)-lipid (A) [cytosol] => ADP [cytosol] + H+ [cytosol] + Phosphate [cytosol] + KDO(2)-lipid (A) [periplasm]
   Genes: WP_012883768.1 or WP_012884916.1

43. Lipid A transport via ABC system (periplasm to extracellular) (LIPAabctex)
   ATP [cytosol] + H2O [cytosol] + KDO(2)-lipid (A) [periplasm] => ADP [cytosol] + H+ [cytosol] + Phosphate [cytosol] + KDO(2)-lipid (A) [extracellular space]
   Genes: WP_012883035.1 and WP_012883036.1 and WP_012883037.1 and WP_012883140.1 and WP_012883141.1

44. Lipid A:hexadecanoate transferase (n-C16:0) (extracellular membrane) (LIPAHTex)
   H+ + Hexadecanoate (n-C16:0) + KDO(2)-lipid (A) => H2O + Hepta-acylated KDO(2)-lipid (A)  (extracellular space)
   Genes: WP_012882923.1

45. Phosphoethanolamine transferase (c-C16:1) (PETNT161pp)
   KDO(2)-lipid (A) + Phosphatidylethanolamine (dihexadec-9enoyl, n-C16:1) => 1,2-Diacyl-sn-glycerol (dihexadec-9-enoyl, n-C16:1) + Phosphoethanolamine KDO(2)-lipid (A)  (periplasm)
   Genes: WP_041164639.1

46. Phosphoethanolamine lipid A transport via ABC system (periplasm to extracellular) (ENLIPAabctex)
   ATP [cytosol] + H2O [cytosol] + Phosphoethanolamine KDO(2)-lipid (A) [periplasm] => ADP [cytosol] + H+ [cytosol] + Phosphate [cytosol] + Phosphoethanolamine KDO(2)-lipid (A) [extracellular space]
   Genes: WP_012883035.1 and WP_012883036.1 and WP_012883037.1 and WP_012883140.1 and WP_012883141.1

47. Endotoxin Synthesis (palmitoleoyl ACP) (EDTXS3)
   Cis-hexadec-9-enoyl-[acyl-carrier protein] (n-C16:1) + KDO(2)-lipid IV(A) => Acyl carrier protein + KDO(2)-lipid IV(A) with palmitoleoyl  (cytosol)
   Genes: WP_012883417.1

48. Endotoxin Synthesis (myristoyl transferase) (EDTXS4)
   KDO(2)-lipid IV(A) with palmitoleoyl + Myristoyl-ACP (n-C14:0ACP) => Acyl carrier protein + Cold adapted KDO(2)-lipid (A)  (cytosol)
   Genes: WP_012884862.1

49. Lipid (cold) A transport via ABC system (periplasm) (LIPACabcpp)
   ATP [cytosol] + H2O [cytosol] + Cold adapted KDO(2)-lipid (A) [cytosol] => ADP [cytosol] + H+ [cytosol] + Phosphate [cytosol] + Cold adapted KDO(2)-lipid (A) [periplasm]
   Genes: WP_012884916.1

50. Cold lipid A transport via ABC system (periplasm to extracellular) (CLIPAabctex)
   ATP [cytosol] + H2O [cytosol] + Cold adapted KDO(2)-lipid (A) [periplasm] => ADP [cytosol] + H+ [cytosol] + Phosphate [cytosol] + Cold adapted KDO(2)-lipid (A) [extracellular space]
   Genes: WP_012883035.1 and WP_012883036.1 and WP_012883037.1 and WP_012883140.1 and WP_012883141.1

51. Sedoheptulose 7-phosphate isomerase (S7PI), EC 5.3.1.28
   Sedoheptulose 7-phosphate => D-Glycero-D-manno-heptose 7-phosphate  (cytosol)
   Genes: WP_012883065.1 or WP_012884858.1 or WP_012885889.1

52. D-glycero-D-manno-heptose 7-phosphate kinase (GMHEPK)
   ATP + D-Glycero-D-manno-heptose 7-phosphate => ADP + D-Glycero-D-manno-heptose 1,7-bisphosphate + H+  (cytosol)
   Genes: WP_012885980.1

53. D-glycero-D-manno-heptose 1,7-bisphosphate phosphatase (GMHEPPA)
   D-Glycero-D-manno-heptose 1,7-bisphosphate + H2O => D-Glycero-D-manno-heptose 1-phosphate + Phosphate  (cytosol)
   Genes: WP_012885932.1

54. D-glycero-D-manno-hepose 1-phosphate adenyltransferase (GMHEPAT), EC 2.7.7.70
   ATP + D-Glycero-D-manno-heptose 1-phosphate + H+ => ADP-D-glycero-D-manno-heptose + Diphosphate  (cytosol)
   Genes: WP_012885980.1

55. ADP-D-glycero-D-manno-heptose epimerase (AGMHE), EC 5.1.3.20
   ADP-D-glycero-D-manno-heptose => ADP-L-glycero-D-manno-heptose  (cytosol)
   Genes: WP_012882914.1

56. UDP-glucuronate C-4'' decarboxylase (UDPGDC), EC 1.1.1.305
   Nicotinamide adenine dinucleotide + UDP-D-glucuronate => CO2 + Nicotinamide adenine dinucleotide - reduced + UDP-4-keto-pyranose  (cytosol)
   Genes: WP_012886791.1

57. UDP-4''-ketopentose:UDP-4-amino-4-deoxy-L-arabinose aminotransferase (UDPKAAT), EC 2.6.1.87
   L-Glutamate + UDP-4-keto-pyranose <=> 2-Oxoglutarate + Uridine 5''-diphospho-{beta}-4-deoxy-4-amino-L-arabinose  (cytosol)
   Genes: WP_012884242.1 or WP_012886789.1

58. UDP-L-Ara4N formyltransferase (ULA4NFT), EC 2.1.2.13
   10-Formyltetrahydrofolate + Uridine 5''-diphospho-{beta}-4-deoxy-4-amino-L-arabinose => H+ + 5,6,7,8-Tetrahydrofolate + Uridine 5''-diphospho-{beta}-4-deoxy-4-formamido-L-arabinose  (cytosol)
   Genes: WP_012886791.1